A KEGG organism pathway
Organism: Globicephala melas (long-finned pilot whale) (Eukaryotes > Animals > Mammals > Artiodactyla)
Derived from the reference map by orthology, which does not show that the pathway is active here.

[Interactions and regulation (reference wiring, genes placed by orthology)]
- TLR3 activates TICAM1.
- TICAM1 activates TRAF3.
- TRAF3 activates the complex of TBK1 + IKBKE.
- The complex of TBK1 + IKBKE activates IRF7 and IRF3 by phosphorylation.
- IRF7 indirectly activates IRF7 and the complex of IRF7 + IRF3.
- IRF7 induces expression of 115839003 [IFNA]/132597485 [IFNA]/132597487 [IFNA].
- The complex of IRF7 + IRF3 activates CREBBP/EP300.
- CREBBP/EP300 induces expression of IFNB1.
- IRF3 indirectly activates IRF3.
- IRF3 activates CREBBP/EP300.
- IFNB1 group (IFNB1, 115839003 [IFNA], 132597485 [IFNA], 132597487 [IFNA]) activates IFNAR1/IFNAR2.
- IFNAR1/IFNAR2 activates JAK1 and TYK2.
- JAK1 activates the complex of STAT2 + STAT1.
- The complex of STAT2 + STAT1 binds IRF9.
- IRF9 induces expression of IRF7 and EIF2AK2.
- TYK2 activates the complex of STAT2 + STAT1.
- FAS activates FADD.
- FADD activates CASP8.
- CASP8 activates BID.
- BID activates BAX and BAK1.
- BAK1 indirectly activates 115844869 [CYC].
- 115844869 [CYC] indirectly activates BAX.
- 115844869 [CYC] activates CASP9.
- CASP9 activates CASP3.
- MAPK11 group (MAPK11, MAPK12, MAPK13, MAPK14) binds MAP2K6 and MAPKAPK2.
- MAPKAPK2 inhibits ZFP36 by phosphorylation.
- ZFP36 indirectly activates IL6 and CSF2.
- MAP2K6 binds MAPKAPK2.
- MAPK11 group activates MAPKAPK2 by phosphorylation.
- TNFRSF1A activates TRADD.
- TRADD activates TRAF2.
- TRAF2 activates CHUK/IKBKB/IKBKG.
- CHUK/IKBKB/IKBKG phosphorylates NFKBIA.
- NFKB1/RELA dissociates from NFKBIA.
- The complex of ATG14 + PIK3C3 + BECN1/BECN2 activates MAP1LC3A/MAP1LC3B/MAP1LC3C.
- ATG3 activates MAP1LC3A/MAP1LC3B/MAP1LC3C.
- TP53 induces expression of CDKN1A.
- CDKN1A inhibits CDK4/CDK6.
- CDK4/CDK6 phosphorylates RB1.
- RB1 dissociates from E2F1/E2F2/E2F3.
- GNB1 group (GNB1, GNB2, GNB4, GNB5, GNG3, GNG4, GNG5, GNG7, GNG8, GNG10, GNG12, GNG14, GNG13, GNGT2, 115853693 [GNG11], 115853512 [GNGT1]) activates PIK3CG/PIK3R5/PIK3R6 and HRAS/KRAS/NRAS.
- HRAS/KRAS/NRAS activates RAF1.
- RAF1 activates MAP2K1/MAP2K2 by phosphorylation.
- MAP2K1/MAP2K2 activates MAPK1/MAPK3 by phosphorylation.
- MAPK1/MAPK3 activates HIF1A and FOS/JUN by phosphorylation.
- HIF1A induces expression of FGF2.
- FOS/JUN induces expression of PDGFB, ANGPT2 and FGF2.
- PIK3CG/PIK3R5/PIK3R6 indirectly activates PREX1.
- PREX1 activates RAC1.
- RAC1 indirectly activates MAPK9/MAPK10/MAPK8.
- MAPK9/MAPK10/MAPK8 activates NFKB1/RELA.
- NFKB1/RELA induces expression of IL6, CXCL8 and FGF2.
- SYK activates HRAS/KRAS/NRAS, PIK3CA group (PIK3CA, PIK3CB, PIK3CD, PIK3R1, PIK3R3, PIK3R2) and PLCG2.
- PIK3CA group activates Phosphatidylinositol-3,4,5-trisphosphate.
- Phosphatidylinositol-3,4,5-trisphosphate activates AKT3/AKT2/AKT1.
- AKT3/AKT2/AKT1 indirectly activates MTOR.
- AKT3/AKT2/AKT1 activates CHUK/IKBKB/IKBKG by phosphorylation.
- NFKBIA dissociates from NFKB1/RELA.
- PLCG2 activates D-myo-Inositol 1,4,5-trisphosphate and Diacylglycerol.
- D-myo-Inositol 1,4,5-trisphosphate activates ITPR1/ITPR2.
- ITPR1/ITPR2 activates Calcium cation.
- Calcium cation activates CALM2 group (CALM2, CALM3, CALM1, CALML4, 115842197 [CALM], 115849936 [CALM], 115850276 [CALM]).
- CALM2 group binds PPP3CC group (PPP3CC, PPP3CB, PPP3CA, PPP3R1).
- PPP3CC group activates NFATC1 group (NFATC1, NFATC2, NFATC3, NFATC4) by dephosphorylation.
- NFATC1 group induces expression of RCAN1 and FGF2.
- PLCG1 activates D-myo-Inositol 1,4,5-trisphosphate and Diacylglycerol.
- MAP2K4/MAP2K7 activates MAPK9/MAPK10/MAPK8.
- MAPK9/MAPK10/MAPK8 activates FOS/JUN by phosphorylation.
- IL6ST activates 115863861 [JAK2].
- 115863861 [JAK2] activates STAT3.
- GSK3B inhibits CTNNB1 by phosphorylation.
- CTNNB1 activates TCF7/TCF7L2/LEF1.
- TCF7/TCF7L2/LEF1 induces expression of JUN, CREB1, CCND1 and MYC.

[Genes]
- PIK3C3 (115845781): (RefSeq) phosphatidylinositol 3-kinase catalytic subunit type 3 isoform X1 [K00914; EC 2.7.1.137]
- PIK3CA (115856680): (RefSeq) phosphatidylinositol 4,5-bisphosphate 3-kinase catalytic subunit alpha isoform [K00922; EC 2.7.1.153]
- PIK3CB (115862047): (RefSeq) phosphatidylinositol 4,5-bisphosphate 3-kinase catalytic subunit beta isoform isoform X1 [K00922; EC 2.7.1.153]
- PIK3CD (115864996): (RefSeq) phosphatidylinositol 4,5-bisphosphate 3-kinase catalytic subunit delta isoform isoform X1 [K00922; EC 2.7.1.153]
- PLCG1 (115845534): (RefSeq) 1-phosphatidylinositol 4,5-bisphosphate phosphodiesterase gamma-1 isoform X1 [K01116; EC 3.1.4.11]
- CDK4 (115858543): cyclin-dependent kinase 4 [K02089; EC 2.7.11.22]
- CDK6 (115853701): cyclin-dependent kinase 6 [K02091; EC 2.7.11.22]
- CTNNB1 (115846904): catenin beta 1 [K02105]
- BAX (115862184): apoptosis regulator BAX [K02159]
- 115842197: calmodulin-like [K02183]
- 115849936: calmodulin-1-like [K02183]
- 115850276: calmodulin-1-like [K02183]
- CALM2 (115854042): (RefSeq) calmodulin-2 isoform X2 [K02183]
- CALM3 (115862264): (RefSeq) calmodulin-3 [K02183]
- CALM1 (115867335): (RefSeq) calmodulin-1 [K02183]
- CALML4 (138842553): (RefSeq) LOW QUALITY PROTEIN: calmodulin-like protein 4 [K02183]
- CASP3 (115839337): caspase 3 [K02187; EC 3.4.22.56]
- FADD (115840406): FAS-associated death domain protein [K02373]
- NFKB1 (115846416): nuclear factor NF-kappa-B p105 subunit [K02580]
- TCF7 (115860129): transcription factor 7 [K02620]
- PIK3R1 (115846155): (RefSeq) phosphatidylinositol 3-kinase regulatory subunit alpha isoform X1 [K02649]
- PIK3R3 (115860360): (RefSeq) phosphatidylinositol 3-kinase regulatory subunit gamma isoform X1 [K02649]
- PIK3R2 (115865378): (RefSeq) phosphatidylinositol 3-kinase regulatory subunit beta isoform X1 [K02649]
- HRAS (115849552): (RefSeq) GTPase HRas isoform X1 [K02833]
- UBA52 (115865359): (RefSeq) ubiquitin-ribosomal protein eL40 fusion protein [K02927]
- 115853534: ubiquitin-ribosomal protein eS31 fusion protein-like [K02977]
- 115854085: ubiquitin-ribosomal protein eS31 fusion protein-like [K02977]
- 115857932: ubiquitin-ribosomal protein eS31 fusion protein-like [K02977]
- RPS27A (115863969): (RefSeq) ubiquitin-ribosomal protein eS31 fusion protein [K02977]
- GSK3B (115853832): glycogen synthase kinase 3 beta [K03083; EC 2.7.11.26]
- TNFRSF1A (115841052): tumor necrosis factor receptor superfamily member 1A [K03158]
- TRADD (115856958): tumor necrosis factor receptor type 1-associated DEATH domain protein [K03171]
- TRAF2 (115842887): TNF receptor-associated factor 2 [K03173; EC 2.3.2.27]
- TRAF3 (115867205): TNF receptor-associated factor 3 [K03174]
- C3 (115865106): (RefSeq) complement C3 [K03990]
- CCR3 (115846538): C-C chemokine receptor type 3 [K04178]
- CCR4 (115838864): C-C chemokine receptor type 4 [K04179]
- CCR5 (115846522): C-C chemokine receptor type 5 [K04180]
- CCR8 (115846913): C-C chemokine receptor type 8 [K04183]
- GNG12 (115858246): guanine nucleotide-binding protein G(I)/G(S)/G(O) subunit gamma-12 [K04347]
- GNG14 (115865304): guanine nucleotide-binding protein G(I)/G(S)/G(O) subunit gamma-12 [K04347]
- PPP3CC (115840115): serine/threonine-protein phosphatase 2B catalytic subunit [K04348; EC 3.1.3.16]
- PPP3CB (115856381): serine/threonine-protein phosphatase 2B catalytic subunit [K04348; EC 3.1.3.16]
- PPP3CA (115858048): serine/threonine-protein phosphatase 2B catalytic subunit [K04348; EC 3.1.3.16]
- RAF1 (115844121): RAF proto-oncogene serine/threonine-protein kinase [K04366; EC 2.7.11.1]
- MAP2K1 (115862891): mitogen-activated protein kinase kinase 1 [K04368; EC 2.7.12.2]
- MAP2K2 (115865036): mitogen-activated protein kinase kinase 2 [K04369; EC 2.7.12.2]
- MAPK1 (115841907): mitogen-activated protein kinase 1/3 [K04371; EC 2.7.11.24]
- MAPK3 (115861165): mitogen-activated protein kinase 1/3 [K04371; EC 2.7.11.24]
- MYC (115863233): Myc proto-oncogene protein [K04377]
- FOS (115839720): (RefSeq) protein c-Fos [K04379]
- FAS (115857754): tumor necrosis factor receptor superfamily member 6 [K04390]
- RAC1 (115846836): (RefSeq) ras-related C3 botulinum toxin substrate 1 [K04392]
- CASP8 (115852188): caspase 8 [K04398; EC 3.4.22.61]
- CASP9 (115864256): caspase 9 [K04399; EC 3.4.22.62]
- MAP2K4 (115855808): mitogen-activated protein kinase kinase 4 [K04430; EC 2.7.12.2]
- MAP2K7 (115865138): mitogen-activated protein kinase kinase 7 [K04431; EC 2.7.12.2]
- MAP2K6 (115842766): mitogen-activated protein kinase kinase 6 [K04433; EC 2.7.12.2]
- MAPK9 (115846189): mitogen-activated protein kinase 8/9/10 (c-Jun N-terminal kinase) [K04440; EC 2.7.11.24]
- MAPK10 (115847309): mitogen-activated protein kinase 8/9/10 (c-Jun N-terminal kinase) [K04440; EC 2.7.11.24]
- MAPK8 (115847633): mitogen-activated protein kinase 8/9/10 (c-Jun N-terminal kinase) [K04440; EC 2.7.11.24]
- MAPK11 (115852631): p38 MAP kinase [K04441; EC 2.7.11.24]
- MAPK12 (115852632): p38 MAP kinase [K04441; EC 2.7.11.24]
- MAPK13 (115860778): p38 MAP kinase [K04441; EC 2.7.11.24]
- MAPK14 (115860779): p38 MAP kinase [K04441; EC 2.7.11.24]
- MAPKAPK2 (115861767): mitogen-activated protein kinase-activated protein kinase 2 [K04443; EC 2.7.11.1]
- NFATC1 (115859354): nuclear factor of activated T-cells, cytoplasmic 1 [K04446]
- 115863861: Janus kinase 2 [K04447; EC 2.7.10.2]
- JUN (115860470): transcription factor AP-1 [K04448]
- TP53 (115855875): tumor protein p53 [K04451]
- AKT3 (115859512): RAC serine/threonine-protein kinase [K04456; EC 2.7.11.1]
- AKT2 (115862431): RAC serine/threonine-protein kinase [K04456; EC 2.7.11.1]
- AKT1 (115867161): RAC serine/threonine-protein kinase [K04456; EC 2.7.11.1]
- CHUK (115857890): inhibitor of nuclear factor kappa-B kinase subunit alpha [K04467; EC 2.7.11.10]
- TCF7L2 (115844969): transcription factor 7-like 2 [K04491]
- LEF1 (115857233): lymphoid enhancer-binding factor 1 [K04492]
- CREBBP (115848108): E1A/CREB-binding protein [K04498; EC 2.3.1.48]
- EP300 (115852753): E1A/CREB-binding protein [K04498; EC 2.3.1.48]
- CCND1 (115840411): G1/S-specific cyclin-D1 [K04503]
- GNB1 (115865985): guanine nucleotide-binding protein G(I)/G(S)/G(T) subunit beta-1 [K04536]
- GNB2 (115846800): guanine nucleotide-binding protein G(I)/G(S)/G(T) subunit beta-2 [K04537]
- GNB4 (115856659): guanine nucleotide-binding protein subunit beta-4 [K04538]
- GNB5 (115864751): guanine nucleotide-binding protein subunit beta-5 [K04539]
- GNG3 (115840632): guanine nucleotide-binding protein G(I)/G(S)/G(O) subunit gamma-3 [K04540]
- GNG4 (115843514): guanine nucleotide-binding protein G(I)/G(S)/G(O) subunit gamma-4 [K04541]
- GNG5 (115858310): guanine nucleotide-binding protein G(I)/G(S)/G(O) subunit gamma-5 [K04542]
- GNG7 (115846726): guanine nucleotide-binding protein G(I)/G(S)/G(O) subunit gamma-7 [K04543]
- GNG8 (115862262): guanine nucleotide-binding protein G(I)/G(S)/G(O) subunit gamma-8 [K04544]
- GNG10 (115854589): guanine nucleotide-binding protein G(I)/G(S)/G(O) subunit gamma-10 [K04545]
- 115853693: guanine nucleotide-binding protein G(I)/G(S)/G(O) subunit gamma-11 [K04546]
- GNG13 (115861461): guanine nucleotide-binding protein G(I)/G(S)/G(O) subunit gamma-13 [K04547]
- 115853512: guanine nucleotide-binding protein G(T) subunit gamma-T1 [K04548]
- GNGT2 (115843661): guanine nucleotide-binding protein G(I)/G(S)/G(O) subunit gamma-T2 [K04549]
- STAT3 (115843678): signal transducer and activator of transcription 3 [K04692]
- IRF9 (115852145): interferon regulatory factor 9 [K04693]
- BID (115841122): BH3 interacting domain death agonist [K04726]
- NFKBIA (115852219): (RefSeq) NF-kappa-B inhibitor alpha [K04734]
- RELA (115840531): transcription factor p65 [K04735]
- ITPR1 (115859112): inositol 1,4,5-triphosphate receptor type 1 [K04958]
- ITPR2 (115839157): inositol 1,4,5-triphosphate receptor type 2 [K04959]
- IL6ST (115845494): interleukin 6 signal transducer [K05060]
- IFNAR1 (115865777): interferon receptor 1 [K05130]
- IFNAR2 (115865775): interferon receptor 2 [K05131]
- IFNGR1 (115851403): interferon gamma receptor 1 [K05132]
- TLR3 (115839527): toll-like receptor 3 [K05401]
- IL6 (115853602): interleukin 6 [K05405]
- TBK1 (115858506): (RefSeq) serine/threonine-protein kinase TBK1 [K05410; EC 2.7.11.10]
- IRF3 (115849073): (RefSeq) interferon regulatory factor 3 isoform X1 [K05411]
- CD86 (115854182): CD86 antigen [K05413]
- 115839003: interferon alpha-1 [K05414]
- 132597485: interferon alpha-4-like [K05414]
- 132597487: interferon alpha-1-like [K05414]
- IFNB1 (115844022): interferon beta [K05415]
- CSF2 (115860165): (RefSeq) granulocyte-macrophage colony-stimulating factor [K05427]
- ANGPT2 (115838902): angiopoietin 2 [K05466]
- SRC (115839255): (RefSeq) proto-oncogene tyrosine-protein kinase Src isoform X3 [K05704; EC 2.7.10.2]
- TICAM1 (115865059): toll-like receptor adapter molecule 1 [K05842]
- LYN (115855009): (RefSeq) tyrosine-protein kinase Lyn isoform X1 [K05854; EC 2.7.10.2]
- SYK (115840080): spleen tyrosine kinase [K05855; EC 2.7.10.2]
- PLCG2 (115856762): (RefSeq) 1-phosphatidylinositol 4,5-bisphosphate phosphodiesterase gamma-2 [K05859; EC 3.1.4.11]
- CREB1 (115851483): cyclic AMP-responsive element-binding protein 1 [K05870]
- PPP3R1 (115864050): serine/threonine-protein phosphatase 2B regulatory subunit [K06268]
- ICAM1 (115865182): (RefSeq) intercellular adhesion molecule 1 [K06490]
- RB1 (115866627): retinoblastoma-associated protein [K06618]
- E2F3 (115866097): transcription factor E2F3 [K06620]
- CDKN1A (115860762): cyclin-dependent kinase inhibitor 1A [K06625]
- 115849437: BOLA class I histocompatibility antigen, alpha chain BL3-7-like isoform X1 [K06751]
- MTOR (115864626): (RefSeq) serine/threonine-protein kinase mTOR [K07203; EC 2.7.11.1]
- IKBKB (115840814): inhibitor of nuclear factor kappa-B kinase subunit beta [K07209; EC 2.7.11.10]
- IKBKG (115850280): inhibitor of nuclear factor kappa-B kinase subunit gamma [K07210]
- IKBKE (115861762): inhibitor of nuclear factor kappa-B kinase subunit epsilon [K07211; EC 2.7.11.10]
- KRAS (115839163): (RefSeq) GTPase KRas isoform X2 [K07827]
- NRAS (115859783): (RefSeq) GTPase NRas [K07828]
- HIF1A (115852370): hypoxia-inducible factor 1 alpha [K08268]
- BECN1 (115843823): (RefSeq) beclin-1 isoform X1 [K08334]
- BECN2 (115859553): (RefSeq) beclin-2 [K08334]
- ATG3 (115842140): (RefSeq) ubiquitin-like-conjugating enzyme ATG3 [K08343]
- 115844869: cytochrome c-like [K08738]
- UBC (115855184): ubiquitin B/C [K08770]
- UBB (132594120): ubiquitin B/C [K08770]
- HCK (115839352): (RefSeq) tyrosine-protein kinase HCK isoform X2 [K08893; EC 2.7.10.2]
- E2F2 (115862873): transcription factor E2F2 [K09389]
- IRF7 (115849550): interferon regulatory factor 7 [K09447]
- CXCL8 (115864315): (RefSeq) interleukin-8 [K10030]
- MAP1LC3A (115839312): (RefSeq) microtubule-associated proteins 1A/1B light chain 3A isoform X2 [K10435]
- MAP1LC3B (115848406): (RefSeq) microtubule-associated proteins 1A/1B light chain 3B [K10435]
- MAP1LC3C (115859554): (RefSeq) microtubule-associated proteins 1A/1B light chain 3C [K10435]
- JAK1 (115858221): Janus kinase 1 [K11217; EC 2.7.10.2]
- TYK2 (115865188): non-receptor tyrosine-protein kinase TYK2 [K11219; EC 2.7.10.2]
- STAT1 (115847682): signal transducer and activator of transcription 1 [K11220]
- STAT2 (115858596): signal transducer and activator of transcription 2 [K11221]
- PTGS2 (115861843): prostaglandin-endoperoxide synthase 2 [K11987; EC 1.14.99.1]
- PREX1 (115843195): phosphatidylinositol-3,4,5-trisphosphate-dependent Rac exchanger 1 protein [K12365]
- BAK1 (115860821): Bcl-2 homologous antagonist/killer [K14021]
- ZFP36 (115862452): tristetraprolin [K15308]
- EIF2AK2 (115854122): eukaryotic translation initiation factor 2-alpha kinase 2 [K16195; EC 2.7.11.1]
- NFATC2 (115843233): nuclear factor of activated T-cells, cytoplasmic 2 [K17332]
- NFATC3 (115856910): nuclear factor of activated T-cells, cytoplasmic 3 [K17333]
- NFATC4 (115852166): nuclear factor of activated T-cells, cytoplasmic 4 [K17334]
- PDGFB (115852784): (RefSeq) platelet-derived growth factor subunit B isoform X1 [K17386]
- E2F1 (115839325): transcription factor E2F1 [K17454]
- ATG14 (115852321): (RefSeq) beclin 1-associated autophagy-related key regulator [K17889]
- RCAN1 (115865798): (RefSeq) calcipressin-1 isoform X1 [K17901]
- FGF2 (115857144): (RefSeq) fibroblast growth factor 2 isoform X2 [K18497]
- PIK3CG (115840901): (RefSeq) phosphatidylinositol 4,5-bisphosphate 3-kinase catalytic subunit gamma isoform isoform X1 [K21289; EC 2.7.1.153]
- PIK3R5 (115855832): (RefSeq) phosphoinositide 3-kinase regulatory subunit 5 isoform X1 [K21290]
- PIK3R6 (115855833): (RefSeq) phosphoinositide 3-kinase regulatory subunit 6 isoform X1 [K21290]

This pathway is Kaposi sarcoma-associated herpesvirus infection - Globicephala melas (long-finned pilot whale).
KEGG pathway gmf05167
Class: Human Diseases > Infectious disease: viral
